Carnitine biosynthesis in Himantopus himantopus

Class: Amine and polyamine biosynthesis. Proteins placed by automatic annotation (unreviewed entries).

Member: trimethyllysine dioxygenase (EC 1.14.11.8). Genes: Tmlhe (HIMHIM_R11283, A0A7L1KJ70)
  N(6),N(6),N(6)-trimethyl-L-lysine + 2-oxoglutarate + O2 = (3S)-3-hydroxy-N(6),N(6),N(6)-trimethyl-L-lysine + succinate + CO2 [RHEA:14181]
